EMBL GEMs Janthinobacterium agaricidamnosum NBRC 102515 DSM 9628: Nucleotides
Organism: Janthinobacterium agaricidamnosum NBRC 102515 DSM 9628
3 reactions and 3 genes.
The model file names no subsystems; reactions are grouped by the subsystem or pathway that their identifiers have in BiGG, VMH, KEGG or MetaCyc, so a group may be only a fragment of its pathway.

1. Adenylate kinase (CPK1)
   CMP + CTP <=> 2 CDP  (cytosol)
   Genes: WP_038495182.1

2. Adenylate kinase (CYTK2_1)
   CTP + DCMP <=> CDP + DCDP  (cytosol)
   Genes: WP_038495182.1

3. Sulfate adenylyltransferase (SADT), EC 2.7.7.4
   ATP + H+ + Sulfate => Adenosine 5'-phosphosulfate + Diphosphate  (cytosol)
   Genes: WP_038494987.1 and WP_038494990.1